One subsystem of EMBL GEMs Campylobacter cuniculorum DSM 23162 LMG 24588, a genome-scale metabolic model of Campylobacter cuniculorum DSM 23162 LMG 24588: 18 reactions and 18 genes.
The model file names no subsystems; reactions are grouped by the subsystem or pathway that their identifiers have in BiGG, VMH, KEGG or MetaCyc, so a group may be only a fragment of its pathway.

1. S-Propane-1,2-diol facilitated transport
   (S)-Propane-1,2-diol [extracellular space] <-> (S)-Propane-1,2-diol [cytosol]

2. 5-dehydro-D-gluconate reductase, EC 1.1.1.69
   5-Dehydro-D-gluconate + H+ + NADPH <-> D-Gluconate + NADP+  (cytosol)
   Genes: WP_051521657.1

3. Arabinose-5-phosphate isomerase, EC 5.3.1.13
   D-Ribulose 5-phosphate <-> D-Arabinose 5-phosphate  (cytosol)
   Genes: WP_027306156.1

4. Alcohol dehydrogenase (methanol), EC 1.1.1.244
   Methanol + NAD+ <-> Formaldehyde + H+ + NADH  (cytosol)
   Genes: WP_027305525.1

5. Glycerol-3-phosphate dehydrogenase (NADP), EC 1.1.1.94
   Glycerol 3-phosphate + NADP+ <-> Dihydroxyacetone phosphate + H+ + NADPH  (cytosol)
   Genes: WP_027305272.1

6. Galactokinase, EC 2.7.1.6
   ATP + D-Galactose <-> ADP + Alpha-D-Galactose 1-phosphate + H+  (cytosol)

7. UDPglucose--hexose-1-phosphate uridylyltransferase, EC 2.7.7.12
   Alpha-D-Galactose 1-phosphate + UDPglucose <-> D-Glucose 1-phosphate + UDPgalactose  (cytosol)

8. Phosphoglucomutase, EC 5.4.2.5
   D-Glucose 1-phosphate <-> D-Glucose 6-phosphate  (cytosol)
   Genes: WP_027306149.1

9. UDPglucose 4-epimerase, EC 5.1.3.2
   UDPglucose <-> UDPgalactose  (cytosol)
   Genes: WP_027305677.1 or WP_027305722.1 or WP_027305732.1 or WP_027306273.1

10. Ketoinositol reductase
   Myo-Inositol + NADP+ <-> H+ + NADPH + 2-Inosose  (cytosol)

11. 2-methylcitrate synthase, EC 2.3.3.5
   H2O + Oxaloacetate + Propanoyl-CoA -> 2-Methylcitrate + CoA + H+  (cytosol)
   Genes: WP_027305739.1

12. 2-methylcitrate dehydratase, EC 4.2.1.79
   2-Methylcitrate -> Cis-2-Methylaconitate + H2O  (cytosol)
   Genes: WP_027305738.1

13. 2-methylisocitrate dehydratase, EC 4.2.1.99
   Cis-2-Methylaconitate + H2O <-> Methylisocitrate  (cytosol)
   Genes: WP_027306103.1

14. Methylisocitrate lyase, EC 4.1.3.30
   Methylisocitrate <-> Pyruvate + Succinate  (cytosol)
   Genes: WP_027305740.1

15. Phosphoglycolate phosphatase, EC 3.1.3.18
   2-Phosphoglycolate + H2O -> Glycolate + Phosphate  (cytosol)
   Genes: WP_027304970.1 or WP_027305605.1

16. Phosphomannomutase, EC 5.4.2.8
   D-Mannose 1-phosphate <-> D-Mannose 6-phosphate  (cytosol)
   Genes: WP_027306357.1

17. Phosphate acetyltransferase, EC 2.3.1.8
   Phosphate + Propanoyl-CoA -> CoA + Propanoyl phosphate  (cytosol)
   Genes: WP_027306142.1

18. Propionate kinase, EC 2.7.2.15
   ADP + Propanoyl phosphate <-> ATP + Propionate (n-C3:0)  (cytosol)
   Genes: WP_027306143.1

Subsystem: Alternate Carbon Metabolism